Protein export - Pseudarthrobacter phenanthrenivorans
KEGG pathway apn03060
Organism: Pseudarthrobacter phenanthrenivorans (Prokaryotes > Bacteria > Actinomycetota > Pseudarthrobacter)
Derived from the reference map by orthology, which does not show that the pathway is active here.
Class: Genetic Information Processing > Folding, sorting and degradation

The protein export is the active transport of proteins from the cytoplasm to the exterior of the cell, or to the periplasmic compartment in Gram-negative bacteria. The sec dependent pathway is the general protein export system that transports newly synthesized proteins into or across the cell membrane. The translocation channel is formed from a conserved trimeric membrane protein complex, called the Sec61/SecY complex. The twin-arginine translocation (Tat) pathway is another protein transport system that transports folded proteins in bacteria, archaea, and chloroplasts. Many Tat systems comprise three functionally different membrane proteins, TatA, TatB, and TatC, but TatA and TatE seem to have overlapping functions, with TatA having by far the more important role.

## Genes
- Asphe3_27940: protein translocase subunit secY/sec61 alpha [K03076]
- Asphe3_28400: preprotein translocase, SecE subunit [K03073]
- Asphe3_18090: protein translocase subunit secG [K03075]
- Asphe3_20330: protein-export membrane protein SecD [K03072]
- Asphe3_20320: protein translocase subunit secF [K03074]
- Asphe3_20340: protein translocase subunit yajC [K03210]
- Asphe3_39760: preprotein translocase subunit YidC [K03217]
- Asphe3_25750: protein translocase subunit secA [K03070; EC 7.4.2.8]
- Asphe3_23570: signal recognition particle subunit FFH/SRP54 (srp54) [K03106; EC 3.6.5.4]
- Asphe3_05820: SRP_bact [K01983]
- Asphe3_23620: signal recognition particle-docking protein FtsY [K03110]
- Asphe3_19080: twin arginine-targeting protein translocase, TatA/E family [K03116]
- Asphe3_26550: twin arginine-targeting protein translocase TatB [K03117]
- Asphe3_19090: Sec-independent protein translocase TatC [K03118]
- Asphe3_23450: signal peptidase I [K03100; EC 3.4.21.89]
- Asphe3_23460: signal peptidase I [K03100; EC 3.4.21.89]
- Asphe3_15610: signal peptidase II [K03101; EC 3.4.23.36]
- Asphe3_41040: lipoprotein signal peptidase [K03101; EC 3.4.23.36]
